Homologous recombination - Novosphingobium resinovorum
KEGG pathway nre03440
Organism: Novosphingobium resinovorum (Prokaryotes > Bacteria > Alphaproteobacteria > Novosphingobium)
Derived from the reference map by orthology, which does not show that the pathway is active here.
Class: Genetic Information Processing > Replication and repair

Homologous recombination (HR) is essential for the accurate repair of DNA double-strand breaks (DSBs), potentially lethal lesions. HR takes place in the late S-G2 phase of the cell cycle and involves the generation of a single-stranded region of DNA, followed by strand invasion, formation of a Holliday junction, DNA synthesis using the intact strand as a template, branch migration and resolution. It is investigated that RecA/Rad51 family proteins play a central role. The breast cancer susceptibility protein Brca2 and the RecQ helicase BLM (Bloom syndrome mutated) are tumor suppressors that maintain genome integrity, at least in part, through HR.

Genes
* BES08_05350: single-stranded-DNA-specific exonuclease RecJ [K07462; EC 3.1.-.-]
* BES08_30855: single-stranded DNA-binding protein [K03111]
* BES08_31510: single-stranded DNA-binding protein [K03111]
* BES08_05700: single-stranded DNA-binding protein [K03111]
* BES08_20780: single-stranded DNA-binding protein [K03111]
* BES08_17530: DNA replication/repair protein RecF [K03629]
* BES08_08050: DNA recombination protein RecO [K03584]
* BES08_04650: recombination protein RecR [K06187]
* BES08_07945: recombinase RecA [K03553]
* BES08_14830: DNA polymerase I [K02335; EC 2.7.7.7]
* BES08_10595: Holliday junction DNA helicase RuvA [K03550]
* BES08_10590: Holliday junction DNA helicase RuvB [K03551; EC 5.6.2.4]
* BES08_10600: crossover junction endodeoxyribonuclease RuvC [K01159; EC 3.1.21.10]
* BES08_02570: ATP-dependent DNA helicase RecG [K03655; EC 5.6.2.4]
* BES08_07730: DNA polymerase III subunit alpha [K02337; EC 2.7.7.7]
* BES08_01870: DNA polymerase III subunit beta [K02338; EC 2.7.7.7]
* BES08_10855: DNA polymerase III subunit beta [K02338; EC 2.7.7.7]
* BES08_01715: DNA polymerase III subunit gamma/tau [K02343; EC 2.7.7.7]
* BES08_13190: DNA polymerase III subunit delta [K02340; EC 2.7.7.7]
* BES08_04200: DNA polymerase III subunit delta' [K02341; EC 2.7.7.7]
* BES08_13630: DNA polymerase III subunit epsilon [K02342; EC 2.7.7.7]
* BES08_24900: transposase [K02342; EC 2.7.7.7]
* BES08_06180: DNA polymerase III subunit epsilon [K02342; EC 2.7.7.7]
* BES08_23820: DNA polymerase III subunit epsilon [K02342; EC 2.7.7.7]
* BES08_05530: DNA polymerase III subunit chi [K02339; EC 2.7.7.7]
* BES08_05270: primosomal protein N' [K04066; EC 5.6.2.4]
